Oxidative phosphorylation - Tetragenococcus koreensis
KEGG pathway tkr00190
Organism: Tetragenococcus koreensis (Prokaryotes > Bacteria > Bacilli > Tetragenococcus)
The steps and any description are KEGG's general ones. This genome's genes are matched to them by orthology.
Class: Metabolism > Energy metabolism

Genes:
C7K43_10145: NADH dehydrogenase FAD-containing subunit [K03885; EC 1.6.5.9]
C7K43_08800: FAD-dependent oxidoreductase [K03885; EC 1.6.5.9]
C7K43_08855: cytochrome ubiquinol oxidase subunit I [K00425; EC 7.1.1.7]
cydB (C7K43_08850): cytochrome d ubiquinol oxidase subunit II [K00426; EC 7.1.1.7]
C7K43_05255: F0F1 ATP synthase subunit alpha [K02111; EC 7.1.2.2, 7.2.2.1]
atpD (C7K43_05245): F0F1 ATP synthase subunit beta [K02112; EC 7.1.2.2, 7.2.2.1]
C7K43_05250: F0F1 ATP synthase subunit gamma [K02115]
C7K43_05260: F0F1 ATP synthase subunit delta [K02113]
C7K43_05240: F0F1 ATP synthase subunit epsilon [K02114]
C7K43_05275: F0F1 ATP synthase subunit A [K02108]
atpF (C7K43_05265): ATP synthase F0 subunit B [K02109]
C7K43_05270: F0F1 ATP synthase subunit C [K02110]
C7K43_02265: V-type ATP synthase subunit A [K02117; EC 7.1.2.2, 7.2.2.1]
C7K43_09120: V-type ATP synthase subunit A [K02117; EC 7.1.2.2, 7.2.2.1]
C7K43_02270: V-type ATP synthase subunit B [K02118]
C7K43_09115: V-type ATP synthase subunit B [K02118]
C7K43_02255: V-type ATP synthase subunit C [K02119]
C7K43_09130: V-type ATP synthase subunit C [K02119]
C7K43_02275: V-type ATP synthase subunit D [K02120]
C7K43_09110: V-type ATP synthase subunit D [K02120]
C7K43_02250: hypothetical protein [K02121]
C7K43_09135: ATPase [K02121]
C7K43_02260: V-type ATP synthase subunit F [K02122]
C7K43_09125: V-type ATP synthase subunit F [K02122]
C7K43_09150: hypothetical protein [K02107]
C7K43_02240: V-type ATP synthase subunit I [K02123]
C7K43_09145: V-type ATP synthase subunit I [K02123]
C7K43_02245: V-type ATP synthase subunit K [K02124]
C7K43_09140: V-type ATP synthase subunit K [K02124]
C7K43_04075: manganese-dependent inorganic pyrophosphatase [K15986; EC 3.6.1.1]

Modules complete in this genome:
F-type ATPase, prokaryotes and chloroplasts (M00157)
V/A-type ATPase, prokaryotes (M00159)
